# Histidine metabolism - Aminobacterium colombiense
KEGG pathway aco00340
Organism: Aminobacterium colombiense (Prokaryotes > Bacteria > Synergistota > Aminobacterium)
Genes are placed on KEGG's reference pathway by orthology. The organism may not use every step.
Class: Metabolism > Amino acid metabolism

## Histidine degradation, histidine => N-formiminoglutamate => glutamate (module M00045, complete in this genome)
(1) L-Histidine => Urocanate. L-Histidine <=> Urocanate + Ammonia (R01168, EC 4.3.1.3). Catalysed by histidine ammonia-lyase: Amico_1905.
(2) Urocanate => 4-Imidazolone-5-propanoate. 4-Imidazolone-5-propanoate <=> Urocanate + H2O (R02914, EC 4.2.1.49). Catalysed by urocanate hydratase: Amico_1886.
(3) 4-Imidazolone-5-propanoate => N-Formimino-L-glutamate. 4-Imidazolone-5-propanoate + H2O <=> N-Formimino-L-glutamate (R02288, EC 3.5.2.7). Catalysed by imidazolonepropionase: Amico_1885.
(4) N-Formimino-L-glutamate => N-Formyl-L-glutamate. Reaction R02286. No gene is listed for this step.
(5) N-Formyl-L-glutamate => L-Glutamate. Reaction R00525. No gene is listed for this step.
  Alternative to steps 4-5: N-Formimino-L-glutamate <=> L-Glutamate. 5-Formiminotetrahydrofolate + L-Glutamate <=> Tetrahydrofolate + N-Formimino-L-glutamate (R02287, EC 2.1.2.5). Catalysed by glutamate formiminotransferase / 5-formyltetrahydrofolate cyclo-ligase: Amico_0715, Amico_1539.

## Histidine biosynthesis, PRPP => histidine (module M00026, partly present)
(1) 5-Phospho-alpha-D-ribose 1-diphosphate <=> 1-(5-Phospho-D-ribosyl)-ATP. 1-(5-Phospho-D-ribosyl)-ATP + Diphosphate <=> ATP + 5-Phospho-alpha-D-ribose 1-diphosphate (R01071, EC 2.4.2.17). Catalysed by ATP phosphoribosyltransferase: Amico_0682; ATP phosphoribosyltransferase regulatory subunit: Amico_0683.
(2) 1-(5-Phospho-D-ribosyl)-ATP => Phosphoribosyl-AMP. 1-(5-Phospho-D-ribosyl)-ATP + H2O <=> Phosphoribosyl-AMP + Diphosphate (R04035, EC 3.6.1.31). Catalysed by phosphoribosyl-AMP cyclohydrolase / phosphoribosyl-ATP pyrophosphohydrolase: Amico_0677.
(3) Phosphoribosyl-AMP => 5-(5-Phospho-D-ribosylaminoformimino)-1-(5-phosphoribosyl)-imidazole-4-carboxamide. Phosphoribosyl-AMP + H2O <=> 5-(5-Phospho-D-ribosylaminoformimino)-1-(5-phosphoribosyl)-imidazole-4-carboxamide (R04037, EC 3.5.4.19). Catalysed by phosphoribosyl-AMP cyclohydrolase / phosphoribosyl-ATP pyrophosphohydrolase: Amico_0677.
(4) 5-(5-Phospho-D-ribosylaminoformimino)-1-(5-phosphoribosyl)-imidazole-4-carboxamide <=> N-(5'-Phospho-D-1'-ribulosylformimino)-5-amino-1-(5''-phospho-D-ribosyl)-4-imidazolecarboxamide (R04640, EC 5.3.1.16). Catalysed by phosphoribosylformimino-5-aminoimidazole carboxamide ribotide isomerase: Amico_0679.
(5) N-(5'-Phospho-D-1'-ribulosylformimino)-5-amino-1-(5''-phospho-D-ribosyl)-4-imidazolecarboxamide => D-erythro-1-(Imidazol-4-yl)glycerol 3-phosphate. N-(5'-Phospho-D-1'-ribulosylformimino)-5-amino-1-(5''-phospho-D-ribosyl)-4-imidazolecarboxamide + L-Glutamine <=> D-erythro-1-(Imidazol-4-yl)glycerol 3-phosphate + 1-(5'-Phosphoribosyl)-5-amino-4-imidazolecarboxamide + L-Glutamate (R04558, EC 4.3.2.10). Catalysed by imidazole glycerol-phosphate synthase subunit HisF: Amico_0678; imidazole glycerol-phosphate synthase subunit HisH: Amico_0680.
(6) D-erythro-1-(Imidazol-4-yl)glycerol 3-phosphate => 3-(Imidazol-4-yl)-2-oxopropyl phosphate. D-erythro-1-(Imidazol-4-yl)glycerol 3-phosphate <=> 3-(Imidazol-4-yl)-2-oxopropyl phosphate + H2O (R03457, EC 4.2.1.19). Catalysed by imidazoleglycerol-phosphate dehydratase: Amico_0681.
(7) 3-(Imidazol-4-yl)-2-oxopropyl phosphate <=> L-Histidinol phosphate. L-Histidinol phosphate + 2-Oxoglutarate <=> 3-(Imidazol-4-yl)-2-oxopropyl phosphate + L-Glutamate (R03243, EC 2.6.1.9). Catalysed by histidinol-phosphate aminotransferase: Amico_1039, Amico_1227.
(8) L-Histidinol phosphate => L-Histidinol. Reaction R03013. No gene is listed for this step.
(9) L-Histidinol => L-Histidinal. L-Histidinol + NAD+ <=> L-Histidinal + NADH + H+ (R03012, EC 1.1.1.23). Catalysed by histidinol dehydrogenase: Amico_0684.
(10) L-Histidinal => L-Histidine. L-Histidinal + H2O + NAD+ <=> L-Histidine + NADH + H+ (R01163, EC 1.1.1.23). Catalysed by histidinol dehydrogenase: Amico_0684.

## Modules complete in this genome
  Histidine degradation, histidine => N-formiminoglutamate => glutamate (M00045)
